N-acetylneuraminate degradation in Anaeromicropila populeti

Class: Amino-sugar metabolism. Proteins placed by automatic annotation (unreviewed entries).

Sub-pathway: D-fructose 6-phosphate from N-acetylneuraminate
Step 5 of 5: glucosamine-6-phosphate deaminase (EC 3.5.99.6). Genes: nagB (SAMN05661086_00819, A0A1I6IFR0)
  alpha-D-glucosamine 6-phosphate + H2O = beta-D-fructose 6-phosphate + NH4(+) [RHEA:12172]
